divinyl ether biosynthesis I

Organism: Zea mays B97
Source: MaizeGDB_E2P2_B97 E2P2 pathway table (computationally predicted pathway/genome database)

Identifier: PWY-5406
Synonyms: divinyl ether biosynthesis I,9-lipoxygenase and divinyl ether synthase pathway,9-LOX and DES pathway; colneleate biosynthesis; colnelenate biosynthesis
Pathway class: Divinyl Ether Biosynthesis; Metabolic Clusters
Expected taxonomic range: Viridiplantae
Expected taxonomic range: Viridiplantae
References: PMID 11060314, 17085514, 11696374

Summary (from the reference record of this pathway):
Colneleic acid and colnelenic acid are divinyl ethers derived from linoleic acid and linolenic acid by the concerted activities of 9-lipoxygenase (9-LOX) and 9-divinyl ether synthase (9-DES). The divinyl ethers act in vitro as antimicrobials. 9-DES activity has only been reported in a few solanaceae species including tomato, potato and tobacco. The potato and tobacco 9-LOX and 9-DES gene expressions are strongly induced by oomycete pathogens (reviewed in[PMID 17085514]).

Steps:
1. linoleate + dioxygen => (9S)-HPODE (EC 1.13.11.58; RXN-8495)
   enzyme: linoleate 9S-lipoxygenase, encoded by Zm00018ab056380, Zm00018ab056390, Zm00018ab069810, Zm00018ab138440, Zm00018ab149580, Zm00018ab149600, Zm00018ab225370
2. (9S)-HPODE => colneleate + H2O (EC 4.2.1.121; RXN-8496)
   no enzyme is linked to this step in the database
3. α-linolenate + dioxygen => 9(S)-HPOTE (EC 1.13.11; RXN-8497)
   no enzyme is linked to this step in the database
4. 9(S)-HPOTE => colnelenate + H2O (EC 4.2.1.121; RXN-8498)
   no enzyme is linked to this step in the database

Genes (7): Zm00018ab056380, Zm00018ab056390, Zm00018ab069810, Zm00018ab138440, Zm00018ab149580, Zm00018ab149600, Zm00018ab225370
